RNA processing > RNA modification > thiolation > CTU1-URM1 pathway > sulfur carrier protein (URM1)
Cucumis sativus L., MapMan bin assignment (PLAZA 5.0)

Identifier: 16.5.5.1.2
Parent bin: RNA processing > RNA modification > thiolation > CTU1-URM1 pathway

Genes assigned to this bin (1):
- CsaV3_6G005910
